L-valine biosynthesis in Marilutibacter spongiae

Class: Amino-acid biosynthesis. Proteins placed by automatic annotation (unreviewed entries).

Sub-pathway: L-valine from pyruvate
Step 1 of 4: acetolactate synthase (EC 2.2.1.6). Genes: H4F98_13975 (A0A7W3Y6N5)
  2 pyruvate + H(+) = (2S)-2-acetolactate + CO2 [RHEA:25249]
Step 2 of 4: ketol-acid reductoisomerase (NADP(+)) (EC 1.1.1.86); ketol-acid reductoisomerase [NAD(P)(+)] (EC 1.1.1.383). Genes: ilvC (H4F98_13970, A0A7W3TNN4)
  (2R)-2,3-dihydroxy-3-methylbutanoate + NADP(+) = (2S)-2-acetolactate + NADPH + H(+) [RHEA:22068]
  (2R,3R)-2,3-dihydroxy-3-methylpentanoate + NADP(+) = (S)-2-ethyl-2-hydroxy-3-oxobutanoate + NADPH + H(+) [RHEA:13493]
Step 3 of 4: dihydroxy-acid dehydratase (EC 4.2.1.9). Genes: ilvD (H4F98_13965, A0A7W3TNN0)
  (2R)-2,3-dihydroxy-3-methylbutanoate = 3-methyl-2-oxobutanoate + H2O [RHEA:24809]
  (2R,3R)-2,3-dihydroxy-3-methylpentanoate = (S)-3-methyl-2-oxopentanoate + H2O [RHEA:27694]
Step 4 of 4: branched-chain-amino-acid transaminase (EC 2.6.1.42). Genes: ilvE (H4F98_06020, A0A7W3TKQ3)
  L-isoleucine + 2-oxoglutarate = (S)-3-methyl-2-oxopentanoate + L-glutamate [RHEA:24801]
  L-valine + 2-oxoglutarate = 3-methyl-2-oxobutanoate + L-glutamate [RHEA:24813]
  L-leucine + 2-oxoglutarate = 4-methyl-2-oxopentanoate + L-glutamate [RHEA:18321]
